TCA cycle in Candidatus Nanosynbacter lyticus TM7x

Genome GCF_000803625.1 (Other_Bacteria); 1 of 16 orthologous groups present.

- Mdh, Malate dehydrogenase (COG0039; EC 1.1.1.37): TM7x_RS01965 (WP_158386494.1, 313 aa)
Not found in this genome: GltA (COG0372), AcnA (COG1048), AcnB (COG1049), Icd (COG0538), IcdM (COG2838), LeuB (COG0473), SucA (COG0567), SucD (COG0074), SucC (COG0045), SdhA (COG1053), SdhB/FrdB (COG0479), TtdA (COG1951), FumA (COG1838), FumC (COG0114), AllD (COG2055)
